Pathway: Ribosome - Photobacterium profundum
KEGG pathway ppr03010
Organism: Photobacterium profundum (Prokaryotes > Bacteria > other Gammaproteobacteria > Photobacterium)
Projected from a reference pathway through KEGG orthologs, so not all of it need apply to this organism.
Class: Genetic Information Processing > Translation

[Genes]
  16S_rRNA (PBPRA0068): 16S ribosomal RNA [K01977]
  16S_rRNA (PBPRA0071): 16S ribosomal RNA [K01977]
  16S_rRNA (PBPRA0359): 16S ribosomal RNA [K01977]
  16S_rRNA (PBPRA0502): 16S ribosomal RNA [K01977]
  16S_rRNA (PBPRA0704): 16S ribosomal RNA [K01977]
  16S_rRNA (PBPRA2933): 16S ribosomal RNA [K01977]
  16S_rRNA (PBPRA3017): 16S ribosomal RNA [K01977]
  16S_rRNA (PBPRA3303): 16S ribosomal RNA [K01977]
  16S_rRNA (PBPRA3306): 16S ribosomal RNA [K01977]
  16S_rRNA (PBPRA3457): 16S ribosomal RNA [K01977]
  16S_rRNA (PBPRA3460): 16S ribosomal RNA [K01977]
  16S_rRNA (PBPRA3557): 16S ribosomal RNA [K01977]
  16S_rRNA (PBPRA3563): 16S ribosomal RNA [K01977]
  16S_rRNA (PBPRA3568): 16S ribosomal RNA [K01977]
  16S_rRNA (PBPRB1837): 16S ribosomal RNA [K01977]
  23S_rRNA (PBPRA0069): 23S ribosomal RNA [K01980]
  23S_rRNA (PBPRA0075): 23S ribosomal RNA [K01980]
  23S_rRNA (PBPRA0363): 23S ribosomal RNA [K01980]
  23S_rRNA (PBPRA0506): 23S ribosomal RNA [K01980]
  23S_rRNA (PBPRA0709): 23S ribosomal RNA [K01980]
  23S_rRNA (PBPRA2928): 23S ribosomal RNA [K01980]
  23S_rRNA (PBPRA3014): 23S ribosomal RNA [K01980]
  23S_rRNA (PBPRA3302): 23S ribosomal RNA [K01980]
  23S_rRNA (PBPRA3305): 23S ribosomal RNA [K01980]
  23S_rRNA (PBPRA3454): 23S ribosomal RNA [K01980]
  23S_rRNA (PBPRA3459): 23S ribosomal RNA [K01980]
  23S_rRNA (PBPRA3556): 23S ribosomal RNA [K01980]
  23S_rRNA (PBPRA3559): 23S ribosomal RNA [K01980]
  23S_rRNA (PBPRA3565): 23S ribosomal RNA [K01980]
  23S_rRNA (PBPRB1833): 23S ribosomal RNA [K01980]
  5S_rRNA (PBPRA0070): 5S ribosomal RNA [K01985]
  5S_rRNA (PBPRA0076): 5S ribosomal RNA [K01985]
  5S_rRNA (PBPRA0364): 5S ribosomal RNA [K01985]
  5S_rRNA (PBPRA0507): 5S ribosomal RNA [K01985]
  5S_rRNA (PBPRA0710): 5S ribosomal RNA [K01985]
  5S_rRNA (PBPRA2927): 5S ribosomal RNA [K01985]
  5S_rRNA (PBPRA3013): 5S ribosomal RNA [K01985]
  5S_rRNA (PBPRA3301): 5S ribosomal RNA [K01985]
  5S_rRNA (PBPRA3304): 5S ribosomal RNA [K01985]
  5S_rRNA (PBPRA3453): 5S ribosomal RNA [K01985]
  5S_rRNA (PBPRA3458): 5S ribosomal RNA [K01985]
  5S_rRNA (PBPRA3555): 5S ribosomal RNA [K01985]
  5S_rRNA (PBPRA3558): 5S ribosomal RNA [K01985]
  5S_rRNA (PBPRA3564): 5S ribosomal RNA [K01985]
  5S_rRNA (PBPRB1832): 5S ribosomal RNA [K01985]
  RPSA (PBPRA2450): putative ribosomal protein S1 [K02945]
  S0162 (PBPRA2968): putative 30S ribosomal protein S2 [K02967]
  PLU4720 (PBPRA0326): putative ribosomal protein S3 [K02982]
  PBPRA0344: putative ribosomal protein S4 [K02986]
  HD1961 (PBPRA0337): putative ribosomal subunit protein S5 [K02988]
  VV2984 (PBPRA3339): putative ribosomal protein S6 [K02990]
  SO0227 (PBPRA0314): putative ribosomal protein S7 [K02992]
  PLU4712 (PBPRA0334): putative ribosomal protein S8 [K02994]
  PBPRA3236: putative 30S ribosomal subunit protein S9 [K02996]
  PBPRA0319: putative ribosomal protein S10 [K02946]
  HD1953 (PBPRA0343): putative ribosomal protein S11 [K02948]
  VV3032 (PBPRA0313): putative ribosomal protein S12 [K02950]
  VV0396 (PBPRA0342): putative ribosomal protein S13 [K02952]
  PLU4713 (PBPRA0333): putative ribosomal protein S14 [K02954]
  RPS15 (PBPRA0615): putative ribosomal protein S15 [K02956]
  PLU1257 (PBPRA3041): putative ribosomal protein S16 [K02959]
  PM1406 (PBPRA0329): putative ribosomal protein S17 [K02961]
  RPSR (PBPRA3337): putative ribosomal protein S18 [K02963]
  SO0235 (PBPRA0324): putative ribosomal protein S19 [K02965]
  PLU0589 (PBPRA0587): putative ribosomal protein S20 [K02968]
  BFL058 (PBPRA0433): putative ribosomal protein S21 [K02970]
  RPLA (PBPRA3435): putative ribosomal protein L1 [K02863]
  PBPRA0323: putative ribosomal protein L2 [K02886]
  PBPRA0320: putative ribosomal protein L3 [K02906]
  S4411 (PBPRA0321): putative ribosomal protein L4 [K02926]
  PLU4714 (PBPRA0332): putative ribosomal protein L5 [K02931]
  PM1400 (PBPRA0335): putative ribosomal protein L6 [K02933]
  RPLI (PBPRA3336): putative Ribosomal protein L9 [K02939]
  RPLJ (PBPRA3434): putative ribosomal protein L10 [K02864]
  PBPRA3436: putative ribosomal protein L11 [K02867]
  SO0223 (PBPRA3433): putative ribosomal protein L7/L12 [K02935]
  RPL13 (PBPRA3237): putative 50S ribosomal protein L13 [K02871]
  STY4368 (PBPRA0330): putative ribosomal protein L14 [K02874]
  RPLO (PBPRA0339): putative ribosomal protein L15 [K02876]
  STY4365 (PBPRA0327): putative ribosomal protein L16 [K02878]
  Y4016 (PBPRA0346): putative ribosomal protein L17 [K02879]
  PLU4710 (PBPRA0336): putative ribosomal protein L18 [K02881]
  PBPRA3038: putative ribosomal protein L19 [K02884]
  PBPRA2157: Putative large subunit ribosomal protein L20 [K02887]
  HD0203 (PBPRA0394): putative Ribosomal protein L21 [K02888]
  SO0236 (PBPRA0325): putative ribosomal protein L22 [K02890]
  SO0233 (PBPRA0322): putative ribosomal protein L23 [K02892]
  Y4000 (PBPRA0331): putative ribosomal protein L24 [K02895]
  PLU2869 (PBPRA1534): putative ribosomal protein L25 [K02897]
  RPMA (PBPRA0395): putative Ribosomal protein L27 [K02899]
  PLU4864 (PBPRA0203): putative ribosomal protein L28 [K02902]
  VV0383 (PBPRA0328): putative ribosomal protein L29 [K02904]
  PM1397 (PBPRA0338): putative ribosomal protein L30/L7E [K02907]
  S3733 (PBPRA0258): putative ribosomal protein L31 [K02909]
  SO2780 (PBPRA1191): putative ribosomal protein L32 (rpL32) [K02911]
  SO4246 (PBPRA0204): putative ribosomal protein L33 [K02913]
  BPP0053 (PBPRA0341): putative ribosomal protein L36 [K02919]
